Pathway: Base excision repair - Colletotrichum destructivum
KEGG pathway cdet03410
Organism: Colletotrichum destructivum (Eukaryotes > Fungi > Ascomycetes > Sordariomycetes)
Projected from a reference pathway through KEGG orthologs, so not all of it need apply to this organism.
Class: Genetic Information Processing > Replication and repair

Base excision repair (BER) is the predominant DNA damage repair pathway for the processing of small base lesions, derived from oxidation and alkylation damages. BER is normally defined as DNA repair initiated by lesion-specific DNA glycosylases and completed by either of the two sub-pathways: short-patch BER where only one nucleotide is replaced and long-patch BER where 2-13 nucleotides are replaced. Each sub-pathway of BER relies on the formation of protein complexes that assemble at the site of the DNA lesion and facilitate repair in a coordinated fashion. This process of complex formation appears to provide an increase in specificity and efficiency to the BER pathway, thereby facilitating the maintenance of genome integrity by preventing the accumulation of highly toxic repair intermediates.

Genes:
- CDEST_13380 (87949880): DNA-3-methyladenine glycosylase II [K01247; EC 3.2.2.21]
- CDEST_03650 (87940153): DNA polymerase epsilon subunit 1 [K02324; EC 2.7.7.7]
- CDEST_13636 (87950136): DNA polymerase epsilon subunit 2 [K02325; EC 2.7.7.7]
- CDEST_01883 (87938386): DNA polymerase delta subunit 1 [K02327; EC 2.7.7.7]
- CDEST_04989 (87941492): DNA polymerase delta subunit 1 [K02327; EC 2.7.7.7]
- CDEST_15370 (87951870): DNA polymerase delta subunit 1 [K02327; EC 2.7.7.7]
- CDEST_04558 (87941061): DNA polymerase delta subunit 2 [K02328]
- CDEST_00641 (87937144): DNA polymerase gamma 1 [K02332; EC 2.7.7.7]
- CDEST_05511 (87942014): DNA polymerase delta subunit 3 [K03504]
- CDEST_07453 (87943956): DNA polymerase delta subunit 4 [K03505]
- CDEST_06266 (87942769): A/G-specific adenine glycosylase [K03575; EC 3.2.2.31]
- CDEST_12231 (87948731): uracil-DNA glycosylase [K03648; EC 3.2.2.27]
- CDEST_02646 (87939149): N-glycosylase/DNA lyase [K03660; EC 3.2.2.-, 4.2.99.18]
- CDEST_10392 (87946894): flap endonuclease-1 [K04799; EC 3.1.-.-]
- CDEST_02834 (87939337): proliferating cell nuclear antigen [K04802]
- CDEST_06260 (87942763): bifunctional polynucleotide phosphatase/kinase [K08073; EC 3.1.3.32, 2.7.1.78]
- CDEST_08957 (87945460): formamidopyrimidine-DNA glycosylase [K10563; EC 3.2.2.23, 4.2.99.18]
- CDEST_00923 (87937426): DNA ligase 1 [K10747; EC 6.5.1.1, 6.5.1.6, 6.5.1.7]
- CDEST_06826 (87943329): replication factor C subunit 1 [K10754]
- CDEST_02894 (87939397): replication factor C subunit 2/4 [K10755]
- CDEST_04802 (87941305): replication factor C subunit 2/4 [K10755]
- CDEST_06828 (87943331): replication factor C subunit 3/5 [K10756]
- CDEST_07580 (87944083): replication factor C subunit 3/5 [K10756]
- CDEST_03078 (87939581): AP endonuclease 1 [K10771; EC 3.1.11.2]
- CDEST_03723 (87940226): endonuclease III [K10773; EC 3.2.2.-, 4.2.99.18]
- CDEST_13399 (87949899): endonuclease III [K10773; EC 3.2.2.-, 4.2.99.18]
- CDEST_08522 (87945025): tyrosyl-DNA phosphodiesterase 1 [K10862; EC 3.1.4.-]
- CDEST_04994 (87941497): aprataxin [K10863; EC 3.6.1.70, 3.6.1.71, 3.6.1.72]
- CDEST_12306 (87948806): thymine-DNA glycosylase [K20813; EC 3.2.2.29]
- CDEST_04171 (87940674): poly [ADP-ribose] polymerase 2 [K28005; EC 2.4.2.30]
